# RNA degradation - Qipengyuania aurantiaca
KEGG pathway qar03018
Organism: Qipengyuania aurantiaca (Prokaryotes > Bacteria > Alphaproteobacteria > Qipengyuania)
Derived from the reference map by orthology, which does not show that the pathway is active here.
Only part of this genome's gene assignments is listed here.
Class: Genetic Information Processing > Folding, sorting and degradation

The correct processing, quality control and turnover of cellular RNA molecules are critical to many aspects in the expression of genetic information. In eukaryotes, two major pathways of mRNA decay exist and both pathways are initiated by poly(A) shortening of the mRNA. In the 5' to 3' pathway, this is followed by decapping which then permits the 5' to 3' exonucleolytic degradation of transcripts. In the 3' to 5' pathway, the exosome, a large multisubunit complex, plays a key role. The exosome exists in archaeal cells, too. In bacteria, endoribonuclease E, a key enzyme involved in RNA decay and processing, organizes a protein complex called degradosome. RNase E or R interacts with the phosphate-dependent exoribonuclease polynucleotide phosphorylase, DEAD-box helicases, and additional factors in the RNA-degrading complex.

Genes:
K3148_00435: RNA degradosome polyphosphate kinase [K00937; EC 2.7.4.1]
pnp (K3148_09070): polyribonucleotide nucleotidyltransferase [K00962; EC 2.7.7.8]
K3148_09375: CCA tRNA nucleotidyltransferase [K00970; EC 2.7.7.19]
eno (K3148_11895): phosphopyruvate hydratase [K01689; EC 4.2.1.11]
rho (K3148_05340): transcription termination factor Rho [K03628]
recQ (K3148_06835): DNA helicase RecQ [K03654; EC 5.6.2.4]
hfq (K3148_12385): host factor-I protein [K03666]
dnaK (K3148_12230): molecular chaperone DnaK [K04043]
groL (K3148_04190): chaperonin GroEL [K04077; EC 5.6.1.7]
K3148_09660: DEAD/DEAH box helicase [K05592; EC 5.6.2.7]
K3148_12835: ribonuclease E/G [K08300; EC 3.1.26.12]
K3148_00530: DEAD/DEAH box helicase [K11927; EC 5.6.2.7]
rnr (K3148_12285): ribonuclease R [K12573; EC 3.1.13.1]
ppk2 (K3148_06865): polyphosphate kinase 2 [K22468; EC 2.7.4.34]
